A KEGG organism pathway
Organism: Sphingomonas abietis (Prokaryotes > Bacteria > Alphaproteobacteria > Sphingomonas)
Projected from a reference pathway through KEGG orthologs, so not all of it need apply to this organism.

## Reaction sequence 1
1. D-Glucose 1-phosphate => dTDP-glucose. dTTP + D-Glucose 1-phosphate <=> Diphosphate + dTDP-glucose (R02328, EC 2.7.7.24). Catalysed by glucose-1-phosphate thymidylyltransferase: rfbA (PBT88_00820), rfbA (PBT88_20290).
2. dTDP-glucose => dTDP-4-oxo-6-deoxy-D-glucose. dTDP-glucose <=> dTDP-4-oxo-6-deoxy-D-glucose + H2O (R06513, EC 4.2.1.46). Catalysed by dTDP-glucose 4,6-dehydratase: rfbB (PBT88_00805).
3. dTDP-4-oxo-6-deoxy-D-glucose <=> dTDP-4-dehydro-beta-L-rhamnose (R06514, EC 5.1.3.13). Catalysed by dTDP-4-dehydrorhamnose 3,5-epimerase: rfbC (PBT88_00815).
4. dTDP-4-dehydro-beta-L-rhamnose => dTDP-L-rhamnose. dTDP-L-rhamnose + NADP+ <=> dTDP-4-dehydro-beta-L-rhamnose + NADPH + H+ (R02777, EC 1.1.1.133). Catalysed by dTDP-4-dehydrorhamnose reductase: rfbD (PBT88_00810), PBT88_20285.

## Reaction sequence 2
1. GDP-mannose => GDP-4-dehydro-6-deoxy-D-mannose. GDP-mannose <=> GDP-4-dehydro-6-deoxy-D-mannose + H2O (R00888, EC 4.2.1.47). Catalysed by GDPmannose 4,6-dehydratase: gmd (PBT88_20240).
2. GDP-4-dehydro-6-deoxy-D-mannose => GDP-6-deoxy-D-talose. GDP-6-deoxy-D-talose + NAD+ <=> GDP-4-dehydro-6-deoxy-D-mannose + NADH + H+ (R03396, EC 1.1.1.135). Catalysed by GDP-6-deoxy-D-talose 4-dehydrogenase: PBT88_20245. Alternatively: GDP-6-deoxy-D-talose + NADP+ <=> GDP-4-dehydro-6-deoxy-D-mannose + NADPH + H+ (R03398, EC 1.1.1.135). Catalysed by GDP-6-deoxy-D-talose 4-dehydrogenase: PBT88_20245.

## Reaction sequence 3 (genes listed for only part of it)
1. D-Ribulose 5-phosphate <=> D-Arabinose 5-phosphate. D-Arabinose 5-phosphate <=> D-Ribulose 5-phosphate (R01530, EC 5.3.1.13). Catalysed by arabinose-5-phosphate isomerase: PBT88_02570.
2. D-Arabinose 5-phosphate => 3-Deoxy-D-manno-octulosonate 8-phosphate. 3-Deoxy-D-manno-octulosonate 8-phosphate + Orthophosphate <=> Phosphoenolpyruvate + D-Arabinose 5-phosphate + H2O (R03254, EC 2.5.1.55). Catalysed by 2-dehydro-3-deoxyphosphooctonate aldolase (KDO 8-P synthase): kdsA (PBT88_02565).
3. 3-Deoxy-D-manno-octulosonate 8-phosphate => 3-Deoxy-D-manno-octulosonate. Reaction R03350. No gene is listed for this step.
4. 3-Deoxy-D-manno-octulosonate => CMP-3-deoxy-D-manno-octulosonate. CTP + 3-Deoxy-D-manno-octulosonate <=> Diphosphate + CMP-3-deoxy-D-manno-octulosonate (R03351, EC 2.7.7.38). Catalysed by 3-deoxy-manno-octulosonate cytidylyltransferase (CMP-KDO synthetase): PBT88_02575.

## Reaction sequence 4 (genes listed for only part of it)
1. UDP-N-acetyl-alpha-D-glucosamine => UDP-N-acetyl-2-amino-2-deoxy-D-glucuronate. UDP-N-acetyl-alpha-D-glucosamine + 2 NAD+ + H2O <=> UDP-N-acetyl-2-amino-2-deoxy-D-glucuronate + 2 NADH + 2 H+ (R00421, EC 1.1.1.136). Catalysed by UDP-N-acetyl-D-glucosamine/UDP-N-acetyl-D-galactosamine dehydrogenase: PBT88_11490, PBT88_13180.
2. UDP-N-acetyl-2-amino-2-deoxy-D-glucuronate <=> UDP-N-acetyl-D-galactosaminuronic acid. Reaction R08706. No gene is listed for this step.
3. From the substrate of step 1: UDP-N-acetyl-alpha-D-glucosamine => UDP-N-acetyl-D-galactosamine. Reaction R00418. No gene is listed for this step.
4. UDP-N-acetyl-D-galactosamine => UDP-N-acetyl-D-galactosaminuronic acid. UDP-N-acetyl-D-galactosamine + 2 NAD+ + H2O <=> UDP-N-acetyl-D-galactosaminuronic acid + 2 NADH + 2 H+ (R06894, EC 1.1.1.-). Catalysed by UDP-N-acetyl-D-glucosamine/UDP-N-acetyl-D-galactosamine dehydrogenase: PBT88_11490, PBT88_13180.

## Further reactions
UDP-glucose => UDP-glucuronate. UDP-glucose + H2O + 2 NAD+ <=> UDP-glucuronate + 2 NADH + 2 H+ (R00286, EC 1.1.1.22). Catalysed by UDPglucose 6-dehydrogenase: PBT88_11640.
UDP-N-acetyl-alpha-D-glucosamine <=> UDP-N-acetyl-D-mannosamine (R00420, EC 5.1.3.14). Catalysed by UDP-N-acetylglucosamine 2-epimerase (non-hydrolysing): wecB (PBT88_13225), wecB (PBT88_15175).
D-Mannose 1-phosphate <=> GDP-mannose. GTP + D-Mannose 1-phosphate <=> Diphosphate + GDP-mannose (R00885, EC 2.7.7.13). Catalysed by mannose-1-phosphate guanylyltransferase: PBT88_17355; mannose-1-phosphate guanylyltransferase / mannose-6-phosphate isomerase: PBT88_20260.
D-Glucose 1-phosphate <=> UDP-glucose. UTP + D-Glucose 1-phosphate <=> Diphosphate + UDP-glucose (R00289, EC 2.7.7.9). Catalysed by UTP--glucose-1-phosphate uridylyltransferase: galU (PBT88_00135).
N-Acetyl-alpha-D-glucosamine 1-phosphate => UDP-N-acetyl-alpha-D-glucosamine. UTP + N-Acetyl-alpha-D-glucosamine 1-phosphate <=> Diphosphate + UDP-N-acetyl-alpha-D-glucosamine (R00416, EC 2.7.7.23). Catalysed by bifunctional UDP-N-acetylglucosamine pyrophosphorylase / glucosamine-1-phosphate N-acetyltransferase: glmU (PBT88_13565); UDP-N-acetylglucosamine pyrophosphorylase: PBT88_11420.

## Compounds on the reference map, across all species
UDP-glucose; UDP-N-acetyl-alpha-D-glucosamine; UDP-alpha-D-galactose; D-Fructose 6-phosphate; GDP-mannose; D-Glucose 1-phosphate; CMP-N-acetylneuraminate; UDP-glucuronate; UDP-N-acetyl-D-galactosamine; N-Acetylneuraminate; D-Mannose 6-phosphate; GDP-L-fucose; CDP-glucose; UDP-D-galacturonate; D-Mannose 1-phosphate; N-Acetyl-D-mannosamine; dTDP-4-dehydro-beta-L-rhamnose; dTDP-glucose; UDP-N-acetyl-D-mannosamine; CDP-4-dehydro-6-deoxy-D-glucose; GDP-4-dehydro-6-deoxy-D-mannose; CDP-abequose; UDP-L-iduronate; GDP-6-deoxy-D-talose; GDP-6-deoxy-D-mannose; dTDP-6-deoxy-beta-L-talose; dTDP-L-rhamnose; CDP-3,6-dideoxy-D-glucose; CDP-3,6-dideoxy-D-mannose; UDP-alpha-D-galactofuranose; dTDP-4-amino-4,6-dideoxy-D-glucose; CDP-4-dehydro-3,6-dideoxy-D-glucose; dTDP-4-amino-4,6-dideoxy-D-galactose; N-Acetyl-alpha-D-glucosamine 1-phosphate; UDP-N-acetyl-2-amino-2-deoxy-D-glucuronate; UDP-2-acetamido-4-dehydro-2,6-dideoxyglucose; UDP-2-acetamido-4-amino-2,4,6-trideoxy-alpha-D-glucose; dTDP-4-acetamido-4,6-dideoxy-D-glucose; UDP-N-acetyl-D-mannosaminouronate; dTDP-D-fucose; dTDP-4-oxo-6-deoxy-D-glucose; dTDP-3-oxo-6-deoxy-D-glucose; dTDP-3-amino-3,6-dideoxy-D-glucose; UDP-N-acetyl-D-galactosaminuronic acid; CDP-4-dehydro-3,6-dideoxy-D-glucose epimer; CDP-ascarylose; UDP-2,3-diacetamido-2,3-dideoxy-alpha-D-glucuronate; UDP-2,3-diacetamido-2,3-dideoxy-alpha-D-mannuronate; UDP-2-acetamido-2,6-dideoxy-beta-L-arabino-hexos-4-ulose; dTDP-3-amino-3,6-dideoxy-alpha-D-galactopyranose; dTDP-3-dehydro-6-deoxy-alpha-D-galactopyranose; UDP-4-amino-4,6-dideoxy-N-acetyl-beta-L-altrosamine; UDP-2,4-bis(acetamido)-2,4,6-trideoxy-beta-L-altropyranose; 2,4-Bis(acetamido)-2,4,6-trideoxy-beta-L-altropyranose; Pseudaminic acid; CMP-pseudaminic acid; dTDP-3-acetamido-3,6-dideoxy-alpha-D-galactopyranose; UDP-2-acetamido-3-amino-2,3-dideoxy-alpha-D-glucuronate; UDP-2-acetamido-2-deoxy-alpha-D-ribo-hex-3-uluronate; dTDP-4-acetamido-4,6-dideoxy-alpha-D-galactose; GDP-4-dehydro-3,6-dideoxy-alpha-D-mannose; GDP-beta-L-colitose; GDP-4-amino-4,6-dideoxy-alpha-D-mannose; GDP-4-acetamido-4,6-dideoxy-alpha-D-mannose; dTDP-alpha-D-fucofuranose; UDP-2-acetamido-2,6-dideoxy-beta-L-talose; UDP-2-acetamido-2,6-dideoxy-beta-L-lyxo-4-hexulose; UDP-N-acetyl-beta-L-fucosamine; UDP-2-acetamido-2-deoxy-alpha-D-galacturonamide; UDP-2,3-dideoxy-2-acetamido-3-acetamidino-alpha-D-mannuronic acid; UDP-2-acetamido-4-(D-alanylamino)-2,4,6-trideoxy-alpha-D-glucopyranose; UDP-2-acetamido-4-(D-alanylamino)-2,4,6-trideoxy-alpha-D-mannopyranose; 2-Acetamido-4-(D-alanylamino)-2,4,6-trideoxy-D-mannopyranose; 5-N-Acetyl-7-N-(D-alanyl)-legionaminic acid; CMP-5-N-acetyl-7-N-(D-alanyl)-legionaminic acid; UDP-2,4-diacetamido-2,4,6-trideoxy-beta-L-idose; UDP-2,4-diacetamido-2,4,6-trideoxy-beta-L-gulose; 2,4-Diacetamido-2,4,6-trideoxy-beta-L-gulose; 5,7-Diacetamido-3,5,7,9-tetradeoxy-L-glycero-D-galacto-non-2-ulosonic acid; CMP-5,7-diacetamido-3,5,7,9-tetradeoxy-L-glycero-D-galacto-non-2-ulosonic acid; dTDP-3-acetamido-3,6-dideoxy-alpha-D-glucose; UDP-2-acetamido-2,6-dideoxy-beta-L-mannose; UDP-2-acetamido-2,6-dideoxy-beta-L-glucose; UDP-2-acetamido-2,6-dideoxy-alpha-D-galactose; UDP-2-acetamido-2,6-dideoxy-alpha-D-glucose; UDP-2,6-dideoxy-2-acetamidino-beta-L-galactose; UDP-4-amino-4,6-dideoxy-N-acetyl-beta-L-idosamine; GDP-N-formyl-alpha-D-perosamine; UDP-2-acetamido-4-amino-2,4,6-trideoxy-D-galactose; UDP-2-acetamido-2-deoxy-L-altruronic acid

The pathway described above: O-Antigen nucleotide sugar biosynthesis - Sphingomonas abietis
KEGG pathway sabi00541
Class: Metabolism > Glycan biosynthesis and metabolism

The O-antigen is a repetitive glycan polymer with a repeat unit of two to six sugar residues, and comprises the outermost and immunogenic domain of the lipopolysaccharide (map00540). Most of the sugar residues are derived from nucleotide sugars and the genes for their biosynthesis seem to be well conserved among Gram-negative bacterial species. They include UDP-sugars synthesized from Glc-1P via UDP-Glc or from GlcNAc-1P via UDP-GlcNAc, GDP-sugars synthesized from Fru-6P via GDP-Man, and dTDP-sugars and CDP-sugars synthesized from Glc-1P via dTDP-Glc and CDP-Glc, respectively. CMP-sugars are also synthesized from UDP-GlcNAc. The O-antigen nucleotide sugar biosynthesis genes often form gene clusters with glycosyltransferase genes and other processing genes such as for translocation and polymerization.

## Modules complete in this genome
dTDP-L-Rha biosynthesis, Glc-1P => dTDP-L-Rha (M00793)
GDP-6-deoxy-Tal biosynthesis, GDP-Man => GDP-6-deoxy-Tal (M01019)

## Related pathways
Amino sugar and nucleotide sugar metabolism
